Phosphatidylglycerol biosynthesis in Mesorhizobium muleiense

Class: Phospholipid metabolism. Proteins placed by automatic annotation (unreviewed entries).

Sub-pathway: phosphatidylglycerol from CDP-diacylglycerol
Step 2 of 2: phosphatidylglycerophosphatase (EC 3.1.3.27). Genes: SAMN05428953_101227 (A0A1G8I0Y4)
  a 1,2-diacyl-sn-glycero-3-phospho-(1'-sn-glycero-3'-phosphate) + H2O = a 1,2-diacyl-sn-glycero-3-phospho-(1'-sn-glycerol) + phosphate [RHEA:33751]
